Pathway: Integrin signaling - Falco rusticolus (gyrfalcon)
KEGG pathway frs04518
Organism: Falco rusticolus (gyrfalcon) (Eukaryotes > Animals > Birds > Falconiformes)
Projected from a reference pathway through KEGG orthologs, so not all of it need apply to this organism.
Only part of this genome's gene assignments is listed here.

Interactions and regulation (reference wiring, genes placed by orthology)
* LAMC3 group (LAMC3, LAMB4, LAMA1, LAMA2, LAMA3, LAMA5, LAMA4, LAMB1, LAMB2, LAMB3, LAMC1, LAMC2, 119147256 [LAMB2]) activates the complex of ITGB1 + ITGA3.
* FN1 activates ITGB1.
* FN1 activates the complex of ITGAV + ITGB1.
* COL1A2 group (COL1A2, COL1A1, COL2A1, COL4A2, COL4A1, COL4A3, COL4A4, COL4A6, COL4A5, COL6A1, COL6A2, COL6A3, COL9A2, COL9A1, COL9A3) activates the complex of ITGB1 + ITGA1.
* LAMC3 group activates the complex of ITGB1 + ITGA1.
* COL1A2 group activates the complex of ITGA2 + ITGB1.
* LAMC3 group activates the complex of ITGA2 + ITGB1.
* CHAD activates the complex of ITGA2 + ITGB1.
* RELN activates the complex of ITGB1 + ITGA3.
* THBS1 activates the complex of ITGB1 + ITGA3.
* LAMC3 group activates the complex of ITGB1 + ITGA6.
* SPP1 activates the complex of ITGA9 + ITGB1.
* TNC/TNR/TNN activates the complex of ITGA9 + ITGB1.
* C3 activates ITGB2.
* FGA/FGB/FGG activates ITGB2.
* FN1 activates the complex of ITGA8 + ITGB1.
* VTN activates the complex of ITGA8 + ITGB1.
* TNC/TNR/TNN activates the complex of ITGA8 + ITGB1.
* FBN1 activates ITGB1.
* SPP1 activates ITGB1.
* THBS1 activates ITGB1.
* SPP1 activates the complex of ITGAV + ITGB1.
* VTN activates the complex of ITGAV + ITGB1.
* VTN activates the complex of ITGAV + ITGB3.
* FN1 activates the complex of ITGAV + ITGB3.
* VWF activates the complex of ITGAV + ITGB3.
* SPP1 activates the complex of ITGAV + ITGB3.
* COL1A2 group activates the complex of ITGA10 + ITGB1.
* COL1A2 group activates the complex of ITGA11 + ITGB1.
* LAMC3 group activates ITGB1.
* LAMC3 group activates the complex of ITGA6 + ITGB4.
* FN1 activates ITGA4.
* FN1 activates the complex of ITGB1 + ITGA4.
* SPP1 activates the complex of ITGB1 + ITGA4.
* THBS1 activates the complex of ITGB1 + ITGA4.
* C3 activates ITGB2.
* FGA/FGB/FGG activates ITGB2.
* FGA/FGB/FGG activates ITGB2.
* The complex of NPNT + FREM1/FREM2 + FRAS1 activates the complex of ITGA8 + ITGB1.
* FN1 activates the complex of ITGA2B + ITGB3.
* VWF activates the complex of ITGA2B + ITGB3.
* THBS1 activates the complex of ITGA2B + ITGB3.
* FGA/FGB/FGG activates the complex of ITGA2B + ITGB3.
* THBS1 activates the complex of ITGAV + ITGB3.
* VTN activates the complex of ITGAV + ITGB5.
* IBSP activates the complex of ITGAV + ITGB5.
* SPP1 activates the complex of ITGAV + ITGB5.
* FGA/FGB/FGG activates the complex of ITGAV + ITGB3.
* SPP1 activates ITGA4.
* FN1 activates ITGB2.
* VTN activates the complex of ITGA2B + ITGB3.
* FN1 activates the complex of ITGB6 + ITGAV.
* TNC/TNR/TNN activates the complex of ITGB6 + ITGAV.
* FN1 activates the complex of ITGB8 + ITGAV.
* CHAD group (LAMC3, CHAD, COL1A2, COL1A1, COL2A1, COL4A2, COL4A1, COL4A3, COL4A4, COL4A6, COL4A5, COL6A1, COL6A2, COL6A3, COL9A2, COL9A1, COL9A3, FREM1, FREM2, FBN1, FGA, FGB, FGG, LAMB4, FN1, NPNT, LAMA1, LAMA2, TNC, TNR, TNN, IBSP, LAMA3, LAMA5, LAMA4, LAMB1, LAMB2, LAMB3, LAMC1, LAMC2, RELN, SPP1, THBS1, C3, VTN, VWF, FRAS1, CDH1, 119147256 [LAMB2]) activates the complex of ITGB1 group (ITGB1, ITGB2, ITGB3, ITGB4, ITGB5, ITGB6, ITGB8) + ITGA11 group (ITGA11, ITGA6, ITGA1, ITGA2, ITGA2B, ITGA3, ITGA4, ITGA9, ITGAV, ITGA10, ITGA8).
* The complex of ITGB1 group + ITGA11 group activates VCL, PXN, ACTN1, the complex of PARVB/PARVG/PARVA + LIMS1/LIMS2 + ILK, PTK2 and SRC.
* PXN activates ACTB/ACTG1/119151611 [ACTB_G1].
* VCL activates ACTB/ACTG1/119151611 [ACTB_G1].
* The complex of PARVB/PARVG/PARVA + LIMS1/LIMS2 + ILK activates ACTB/ACTG1/119151611 [ACTB_G1] and ARHGEF6.
* ARHGEF6 activates RAC2 and CDC42.
* CDC42 indirectly activates ACTB/ACTG1/119151611 [ACTB_G1].
* RAC2 indirectly activates ACTB/ACTG1/119151611 [ACTB_G1].
* ACTN1 activates ACTB/ACTG1/119151611 [ACTB_G1].
* SRC activates PIK3R1 group (PIK3R1, PIK3R2, PIK3CD, PIK3CB, PIK3CA, 119155490 [PIK3R1_2_3]).
* PIK3R1 group indirectly activates AKT2/AKT3/AKT1.
* AKT2/AKT3/AKT1 activates MTOR by phosphorylation.
* PTK2 activates PIK3R1 group.
* ILK inhibits GSK3B by phosphorylation.
* ILK activates AKT2/AKT3/AKT1 by phosphorylation.
* GSK3B inhibits CTNNB1 by phosphorylation.
* CTNNB1 indirectly activates CCND1/CCND2/CCND3.
* EGF group (EGF, VEGFD, VEGFC, HGF, IGF1, PDGFA, PGF, PDGFC, PDGFD, VEGFA) activates EGFR group (EGFR, ERBB2, FLT1, FLT4, IGF1R, KDR, MET, PDGFRA, PDGFRB, 119157537 [FLT1]).

Genes
* PIK3CD (119145613): phosphatidylinositol-4,5-bisphosphate 3-kinase catalytic subunit alpha/beta/delta [K00922; EC 2.7.1.153]
* PIK3CB (119156523): phosphatidylinositol-4,5-bisphosphate 3-kinase catalytic subunit alpha/beta/delta [K00922; EC 2.7.1.153]
* PIK3CA (119157009): phosphatidylinositol-4,5-bisphosphate 3-kinase catalytic subunit alpha/beta/delta [K00922; EC 2.7.1.153]
* CTNNB1 (119146154): catenin beta 1 [K02105]
* PIK3R1 (119141091): phosphoinositide-3-kinase regulatory subunit alpha/beta/delta [K02649]
* PIK3R2 (119146739): phosphoinositide-3-kinase regulatory subunit alpha/beta/delta [K02649]
* 119155490: phosphoinositide-3-kinase regulatory subunit alpha/beta/delta [K02649]
* GSK3B (119148683): glycogen synthase kinase 3 beta [K03083; EC 2.7.11.26]
* VWF (119148843): von Willebrand factor [K03900]
* FGA (119143713): fibrinogen alpha chain [K03903]
* FGB (119143718): fibrinogen beta chain [K03904]
* FGG (119143704): fibrinogen gamma chain [K03905]
* C3 (119156728): complement component 3 [K03990]
* EGF (119145054): epidermal growth factor [K04357]
* PDGFA (119147418): platelet-derived growth factor subunit A [K04359]
* EGFR (119146882): epidermal growth factor receptor [K04361; EC 2.7.10.1]
* PDGFRA (119146003): platelet-derived growth factor receptor alpha [K04363; EC 2.7.10.1]
* CDC42 (119144698): cell division control protein 42 [K04393]
* AKT2 (119140495): RAC serine/threonine-protein kinase [K04456; EC 2.7.11.1]
* AKT3 (119150457): RAC serine/threonine-protein kinase [K04456; EC 2.7.11.1]
* AKT1 (119150633): RAC serine/threonine-protein kinase [K04456; EC 2.7.11.1]
* CCND1 (119154714): G1/S-specific cyclin-D1 [K04503]
* ERBB2 (119158741): receptor tyrosine-protein kinase erbB-2 [K05083; EC 2.7.10.1]
* IGF1R (119150707): insulin-like growth factor 1 receptor [K05087; EC 2.7.10.1]
* PDGFRB (119152543): platelet-derived growth factor receptor beta [K05089; EC 2.7.10.1]
* FLT1 (119143095): FMS-like tyrosine kinase 1 [K05096; EC 2.7.10.1]
* 119157537: FMS-like tyrosine kinase 1 [K05096; EC 2.7.10.1]
* FLT4 (119152496): FMS-like tyrosine kinase 4 [K05097; EC 2.7.10.1]
* KDR (119145994): kinase insert domain protein receptor [K05098; EC 2.7.10.1]
* MET (119148445): proto-oncogene tyrosine-protein kinase Met [K05099; EC 2.7.10.1]
* VEGFA (119155964): vascular endothelial growth factor A [K05448]
* VEGFD (119143640): vascular endothelial growth factor C/D [K05449]
* VEGFC (119153248): vascular endothelial growth factor C/D [K05449]
* PDGFC (119143606): platelet derived growth factor C/D [K05450]
* PDGFD (119143757): platelet derived growth factor C/D [K05450]
* IGF1 (119148611): insulin-like growth factor 1 [K05459]
* HGF (119148858): hepatocyte growth factor [K05460]
* LAMC1 (119155395): laminin, gamma 1 [K05635]
* LAMB1 (119149374): laminin, beta 1 [K05636]
* LAMA1 (119145395): laminin, alpha 1/2 [K05637]
* LAMA2 (119150249): laminin, alpha 1/2 [K05637]
* CDH1 (119157912): cadherin 1, type 1, E-cadherin [K05689]
* ACTB (119147697): actin beta/gamma 1 [K05692]
* 119151611: actin beta/gamma 1 [K05692]
* ACTG1 (119155426): actin beta/gamma 1 [K05692]
* ACTN1 (119151042): actinin alpha 1/4 [K05699]
* VCL (119153314): vinculin [K05700]
* SRC (119154890): tyrosine-protein kinase Src [K05704; EC 2.7.10.2]
* FN1 (119151982): fibronectin 1 [K05717]
* ITGB1 (119146355): integrin beta 1 [K05719]
* PTK2 (119145474): focal adhesion kinase 1 [K05725; EC 2.7.10.2]
* ARHGEF6 (119157186): Rho guanine nucleotide exchange factor 6 [K05729]
* PXN (119154014): paxillin [K05760]
* COL1A2 (119146919): collagen type I alpha [K06236]
* COL1A1 (119158853): collagen type I alpha [K06236]
* COL4A2 (119142621): collagen type IV alpha [K06237]
* COL4A1 (119142622): collagen type IV alpha [K06237]
* COL4A3 (119156422): collagen type IV alpha [K06237]
* COL4A4 (119156429): collagen type IV alpha [K06237]
* COL4A6 (119157232): collagen type IV alpha [K06237]
* COL4A5 (119157233): collagen type IV alpha [K06237]
* COL6A1 (119152006): collagen type VI alpha [K06238]
* COL6A2 (119152233): collagen type VI alpha [K06238]
* COL6A3 (119152258): collagen type VI alpha [K06238]
* LAMA3 (119145233): laminin, alpha 3/5 [K06240]
* LAMA5 (119154980): laminin, alpha 3/5 [K06240]
* LAMA4 (119150205): laminin, alpha 4 [K06241]
* 119147256: laminin, beta 2 [K06243]
* LAMB2 (119147257): laminin, beta 2 [K06243]
* LAMB3 (119158545): laminin, beta 3 [K06244]
* LAMB4 (119148240): laminin, beta 4 [K06245]
* LAMC2 (119155396): laminin, gamma 2 [K06246]
* LAMC3 (119153651): laminin, gamma 3 [K06247]
* CHAD (119156974): chondroadherin [K06248]
* RELN (119148074): reelin [K06249; EC 3.4.21.-]
* SPP1 (119151721): secreted phosphoprotein 1 [K06250]
* VTN (119141696): vitronectin [K06251]
* TNC (119153453): tenascin [K06252]
* TNR (119155349): tenascin [K06252]
* TNN (119155605): tenascin [K06252]
* IBSP (119154483): integrin binding sialoprotein [K06253]
* ILK (119142780): integrin-linked kinase [K06272; EC 2.7.11.1]
* PARVB (119148009): parvin [K06275]
* PARVG (119148715): parvin [K06275]
* PARVA (119154668): parvin [K06275]
* ITGB2 (119152240): integrin beta 2 [K06464]
* ITGA2B (119158958): integrin alpha 2B [K06476]
* ITGA1 (119141913): integrin alpha 1 [K06480]
* ITGA2 (119141349): integrin alpha 2 [K06481]
* ITGA3 (119158940): integrin alpha 3 [K06482]
* ITGA4 (119152023): integrin alpha 4 [K06483]
* ITGA6 (119152184): integrin alpha 6 [K06485]
* ITGAV (119152194): integrin alpha V [K06487]
* ITGB3 (119158891): integrin beta 3 [K06493]
* ITGB4 (119157428): integrin beta 4 [K06525]
* ITGA8 (119147254): integrin alpha 8 [K06584]
* ITGA9 (119146803): integrin alpha 9 [K06585]
* ITGA10 (119140227): integrin alpha 10 [K06586]
* ITGA11 (119151017): integrin alpha 11 [K06587]
* ITGB5 (119152517): integrin beta 5 [K06588]
* ITGB6 (119152392): integrin beta 6 [K06589]
* ITGB8 (119145816): integrin beta 8 [K06591]
* NPNT (119144819): nephronectin [K06824]
* FBN1 (119151341): fibrillin 1 [K06825]
* MTOR (119145564): serine/threonine-protein kinase mTOR [K07203; EC 2.7.11.1]
* RAC2 (119149155): Ras-related C3 botulinum toxin substrate 2 [K07860]
* COL9A2 (119145670): collagen type IX alpha [K08131]
* COL9A1 (119150097): collagen type IX alpha [K08131]
* COL9A3 (119154313): collagen type IX alpha [K08131]
* CCND2 (119148688): G1/S-specific cyclin-D2 [K10151]
* CCND3 (119158406): G1/S-specific cyclin-D3 [K10152]
* THBS1 (119151515): thrombospondin 1 [K16857]
* PGF (119151738): placenta growth factor [K16859]
* COL2A1 (119140168): collagen type II alpha [K19719]
* LIMS1 (119143275): LIM and senescent cell antigen-like-containing domain protein 1/2 [K23354]
* LIMS2 (119156691): LIM and senescent cell antigen-like-containing domain protein 1/2 [K23354]
* FRAS1 (119150365): extracelluar matrix protein FRAS1 [K23379]
* FREM1 (119141742): FRAS1-related extracelluar matrix protein 1/2 [K23380]
* FREM2 (119143479): FRAS1-related extracelluar matrix protein 1/2 [K23380]
